# DNA damage response > nonhomologous end-joining (NHEJ) repair > Ku70-Ku80 helicase complex

Organism: Carica papaya
Source: MapMan bin assignment (PLAZA 5.0)

DNA damage response > nonhomologous end-joining (NHEJ) repair > Ku70-Ku80 helicase complex > component KU70 (1):
- Cpa.g.sc77.50

DNA damage response > nonhomologous end-joining (NHEJ) repair > Ku70-Ku80 helicase complex > component KU80 (1):
Cpa.g.sc18.115

Identifier: 14.4.1
Parent bin: DNA damage response > nonhomologous end-joining (NHEJ) repair
Child terms with annotated genes: DNA damage response > nonhomologous end-joining (NHEJ) repair > Ku70-Ku80 helicase complex > component KU70 (1); DNA damage response > nonhomologous end-joining (NHEJ) repair > Ku70-Ku80 helicase complex > component KU80 (1)
